Cell division > cell cycle organisation > metaphase to anaphase transition > Anaphase-Promoting Complex/Cyclosome (APC/C)-dependent ubiquitination > APC/C E3 ubiquitin protein ligase complex > catalytic core subcomplex > component APC10
Arabidopsis thaliana, MapMan bin assignment (MapMan store resource 532)

Identifier: 13.2.4.1.1.3.2
Parent bin: Cell division > cell cycle organisation > metaphase to anaphase transition > Anaphase-Promoting Complex/Cyclosome (APC/C)-dependent ubiquitination > APC/C E3 ubiquitin protein ligase complex > catalytic core subcomplex

Genes assigned to this bin (1):
- APC10 (anaphase promoting complex 10)
